Pathway: Aminoacyl-tRNA biosynthesis - Sutterella megalosphaeroides
KEGG pathway sutt00970
Organism: Sutterella megalosphaeroides (Prokaryotes > Bacteria > Betaproteobacteria > Sutterella)
Genes are placed on KEGG's reference pathway by orthology. The organism may not use every step.
Class: Genetic Information Processing > Translation

## Reactions
- L-Tyrosine => L-Tyrosyl-tRNA(Tyr). ATP + L-Tyrosine + tRNA(Tyr) <=> AMP + Diphosphate + L-Tyrosyl-tRNA(Tyr) (R02918, EC 6.1.1.1). Catalysed by tyrosyl-tRNA synthetase: tyrS (SUTMEG_03650).
- L-Alanine => L-Alanyl-tRNA. ATP + L-Alanine + tRNA(Ala) <=> AMP + Diphosphate + L-Alanyl-tRNA (R03038, EC 6.1.1.7). Catalysed by alanyl-tRNA synthetase: alaS (SUTMEG_18550).
- L-Arginine => L-Arginyl-tRNA(Arg). ATP + L-Arginine + tRNA(Arg) <=> AMP + Diphosphate + L-Arginyl-tRNA(Arg) (R03646, EC 6.1.1.19). Catalysed by arginyl-tRNA synthetase: argS (SUTMEG_02710).
- L-Asparaginyl-tRNA(Asn) => L-Aspartyl-tRNA(Asn). L-Asparaginyl-tRNA(Asn) + L-Glutamate + Orthophosphate + ADP <=> L-Aspartyl-tRNA(Asn) + L-Glutamine + ATP + H2O (R04212, EC 6.3.5.6). Catalysed by aspartyl-tRNA(Asn)/glutamyl-tRNA(Gln) amidotransferase subunit A: gatA (SUTMEG_01790); aspartyl-tRNA(Asn)/glutamyl-tRNA(Gln) amidotransferase subunit B: gatB (SUTMEG_01780); aspartyl-tRNA(Asn)/glutamyl-tRNA(Gln) amidotransferase subunit C: gatC (SUTMEG_01800).
- L-Cysteine => L-Cysteinyl-tRNA(Cys). ATP + L-Cysteine + tRNA(Cys) <=> AMP + Diphosphate + L-Cysteinyl-tRNA(Cys) (R03650, EC 6.1.1.16). Catalysed by cysteinyl-tRNA synthetase: cysS (SUTMEG_10930).
- L-Glutamine => Glutaminyl-tRNA. ATP + L-Glutamine + tRNA(Gln) <=> AMP + Diphosphate + Glutaminyl-tRNA (R03652, EC 6.1.1.18). Catalysed by glutaminyl-tRNA synthetase: SUTMEG_04960.
- Glutaminyl-tRNA => L-Glutamyl-tRNA(Gln). Glutaminyl-tRNA + L-Glutamate + Orthophosphate + ADP <=> L-Glutamyl-tRNA(Gln) + L-Glutamine + ATP + H2O (R03905, EC 6.3.5.7). Catalysed by aspartyl-tRNA(Asn)/glutamyl-tRNA(Gln) amidotransferase subunit A: gatA; aspartyl-tRNA(Asn)/glutamyl-tRNA(Gln) amidotransferase subunit B: gatB; aspartyl-tRNA(Asn)/glutamyl-tRNA(Gln) amidotransferase subunit C: gatC.
- Glycine => Glycyl-tRNA(Gly). ATP + Glycine + tRNA(Gly) <=> AMP + Diphosphate + Glycyl-tRNA(Gly) (R03654, EC 6.1.1.14). Catalysed by glycyl-tRNA synthetase alpha chain: glyQ (SUTMEG_00380); glycyl-tRNA synthetase beta chain: glyS (SUTMEG_00370).
- L-Histidine => L-Histidyl-tRNA(His). ATP + L-Histidine + tRNA(His) <=> AMP + Diphosphate + L-Histidyl-tRNA(His) (R03655, EC 6.1.1.21). Catalysed by histidyl-tRNA synthetase: hisS (SUTMEG_19550).
- L-Isoleucine => L-Isoleucyl-tRNA(Ile). ATP + L-Isoleucine + tRNA(Ile) <=> AMP + Diphosphate + L-Isoleucyl-tRNA(Ile) (R03656, EC 6.1.1.5). Catalysed by isoleucyl-tRNA synthetase: ileS1 (SUTMEG_05740).
- L-Leucine => L-Leucyl-tRNA. ATP + L-Leucine + tRNA(Leu) <=> AMP + Diphosphate + L-Leucyl-tRNA (R03657, EC 6.1.1.4). Catalysed by leucyl-tRNA synthetase: leuS (SUTMEG_06170).
- L-Lysine => L-Lysyl-tRNA. ATP + L-Lysine + tRNA(Lys) <=> AMP + Diphosphate + L-Lysyl-tRNA (R03658, EC 6.1.1.6). Catalysed by lysyl-tRNA synthetase, class II: lysS (SUTMEG_19880).
- L-Methionine => L-Methionyl-tRNA. ATP + L-Methionine + tRNA(Met) <=> AMP + Diphosphate + L-Methionyl-tRNA (R03659, EC 6.1.1.10). Catalysed by methionyl-tRNA synthetase: metG (SUTMEG_00190).
- L-Methionyl-tRNA + 10-Formyltetrahydrofolate <=> Tetrahydrofolate + N-Formylmethionyl-tRNA (R03940, EC 2.1.2.9). Catalysed by methionyl-tRNA formyltransferase: fmt (SUTMEG_01620).
- L-Phenylalanine => L-Phenylalanyl-tRNA(Phe). ATP + L-Phenylalanine + tRNA(Phe) <=> AMP + Diphosphate + L-Phenylalanyl-tRNA(Phe) (R03660, EC 6.1.1.20). Catalysed by phenylalanyl-tRNA synthetase alpha chain: pheS (SUTMEG_19750); phenylalanyl-tRNA synthetase beta chain: pheT (SUTMEG_19740).
- L-Proline => L-Prolyl-tRNA(Pro). ATP + L-Proline + tRNA(Pro) <=> AMP + Diphosphate + L-Prolyl-tRNA(Pro) (R03661, EC 6.1.1.15). Catalysed by prolyl-tRNA synthetase: proS (SUTMEG_04150).
- L-Serine => L-Seryl-tRNA(Ser). ATP + L-Serine + tRNA(Ser) <=> AMP + Diphosphate + L-Seryl-tRNA(Ser) (R03662, EC 6.1.1.11). Catalysed by seryl-tRNA synthetase: serS (SUTMEG_05480).
- L-Threonine => L-Threonyl-tRNA(Thr). ATP + L-Threonine + tRNA(Thr) <=> AMP + Diphosphate + L-Threonyl-tRNA(Thr) (R03663, EC 6.1.1.3). Catalysed by threonyl-tRNA synthetase: thrS (SUTMEG_19790).
- L-Tryptophan => L-Tryptophanyl-tRNA(Trp). ATP + L-Tryptophan + tRNA(Trp) <=> AMP + Diphosphate + L-Tryptophanyl-tRNA(Trp) (R03664, EC 6.1.1.2). Catalysed by tryptophanyl-tRNA synthetase: trpS (SUTMEG_01300).
- L-Valine => L-Valyl-tRNA(Val). ATP + L-Valine + tRNA(Val) <=> AMP + Diphosphate + L-Valyl-tRNA(Val) (R03665, EC 6.1.1.9). Catalysed by valyl-tRNA synthetase: valS (SUTMEG_05060).
- L-Aspartate => L-Aspartyl-tRNA(Asp). tRNA(Asp) + L-Aspartate + ATP <=> L-Aspartyl-tRNA(Asp) + Diphosphate + AMP (R05577, EC 6.1.1.12). Catalysed by aspartyl-tRNA synthetase: aspS (SUTMEG_00750).
- L-Glutamate => L-Glutamyl-tRNA(Glu). tRNA(Glu) + L-Glutamate + ATP <=> L-Glutamyl-tRNA(Glu) + Diphosphate + AMP (R05578, EC 6.1.1.17). Catalysed by glutamyl-tRNA synthetase: gltX (SUTMEG_05920).
- L-Serine => L-Seryl-tRNA(Sec). ATP + L-Serine + tRNA(Sec) <=> AMP + Diphosphate + L-Seryl-tRNA(Sec) (R08218, EC 6.1.1.11). Catalysed by seryl-tRNA synthetase: serS.

## Other genes on the map
- SUTMEG_t00260: tRNA-Ala [K14218]
- SUTMEG_t00140: tRNA-Ala [K14218]
- SUTMEG_t00160: tRNA-Ala [K14218]
- SUTMEG_t00180: tRNA-Ala [K14218]
- SUTMEG_t00290: tRNA-Ala [K14218]
- SUTMEG_t00240: tRNA-Arg [K14219]
- SUTMEG_t00440: tRNA-Arg [K14219]
- SUTMEG_t00460: tRNA-Arg [K14219]
- SUTMEG_t00470: tRNA-Arg [K14219]
- SUTMEG_t00340: tRNA-Arg [K14219]
- SUTMEG_t00060: tRNA-Arg [K14219]
- SUTMEG_t00650: tRNA-Asn [K14220]
- SUTMEG_t00660: tRNA-Asn [K14220]
- SUTMEG_t00390: tRNA-Asp [K14221]
- SUTMEG_t00400: tRNA-Asp [K14221]
- SUTMEG_t00410: tRNA-Asp [K14221]
- SUTMEG_t00590: tRNA-Cys [K14222]
- SUTMEG_t00050: tRNA-Gln [K14223]
- SUTMEG_t00540: tRNA-Gln [K14223]
- SUTMEG_t00520: tRNA-Gln [K14223]
- SUTMEG_t00150: tRNA-Glu [K14224]
- SUTMEG_t00170: tRNA-Glu [K14224]
- SUTMEG_t00190: tRNA-Glu [K14224]
- SUTMEG_t00330: tRNA-Glu [K14224]
- SUTMEG_t00490: tRNA-Gly [K14225]
- SUTMEG_t00080: tRNA-Gly [K14225]
- SUTMEG_t00550: tRNA-Gly [K14225]
- SUTMEG_t00560: tRNA-Gly [K14225]
- SUTMEG_t00580: tRNA-Gly [K14225]
- SUTMEG_t00600: tRNA-Gly [K14225]
- SUTMEG_t00250: tRNA-His [K14226]
- SUTMEG_t00370: tRNA-His [K14226]
- SUTMEG_t00280: tRNA-Ile [K14227]
- SUTMEG_t00300: tRNA-Ile [K14227]
- SUTMEG_t00670: tRNA-Ile [K14227]
- SUTMEG_t00610: tRNA-Leu [K14228]
- SUTMEG_t00430: tRNA-Leu [K14228]
- SUTMEG_t00210: tRNA-Leu [K14228]
- SUTMEG_t00500: tRNA-Leu [K14228]
- SUTMEG_t00570: tRNA-Leu [K14228]
- SUTMEG_t00510: tRNA-Leu [K14228]
- SUTMEG_t00530: tRNA-Leu [K14228]
- SUTMEG_t00010: tRNA-Lys [K14229]
- SUTMEG_t00020: tRNA-Lys [K14229]
- SUTMEG_t00030: tRNA-Lys [K14229]
- SUTMEG_t00270: tRNA-Met [K14230]
- SUTMEG_t00040: tRNA-Met [K14230]
- SUTMEG_t00320: tRNA-Met [K14230]
- SUTMEG_t00120: tRNA-Phe [K14231]
- SUTMEG_t00130: tRNA-Phe [K14231]
- SUTMEG_t00350: tRNA-Pro [K14232]
- SUTMEG_t00620: tRNA-Pro [K14232]
- SUTMEG_t00200: tRNA-Pro [K14232]
- SUTMEG_t00230: tRNA-Pro [K14232]
- SUTMEG_t00380: tRNA-Ser [K14233]
- SUTMEG_t00310: tRNA-Ser [K14233]
- SUTMEG_t00450: tRNA-Ser [K14233]
- SUTMEG_t00480: tRNA-Ser [K14233]
- SUTMEG_t00090: tRNA-Thr [K14234]
- SUTMEG_t00680: tRNA-Thr [K14234]
- SUTMEG_t00110: tRNA-Thr [K14234]
- SUTMEG_t00100: tRNA-Trp [K14235]
- SUTMEG_t00070: tRNA-Tyr [K14236]
- SUTMEG_t00420: tRNA-Val [K14237]
- SUTMEG_t00630: tRNA-Val [K14237]
- SUTMEG_t00640: tRNA-Val [K14237]
- SUTMEG_t00220: tRNA-Val [K14237]

## Compounds on the reference map, across all species
L-Glutamate; Glycine; L-Alanine; L-Lysine; L-Aspartate; L-Arginine; L-Glutamine; L-Serine; L-Methionine; L-Tryptophan; L-Phenylalanine; L-Tyrosine; L-Cysteine; Tetrahydrofolate; L-Leucine; L-Histidine; L-Proline; L-Asparagine; L-Valine; L-Threonine; 10-Formyltetrahydrofolate; L-Isoleucine; L-Alanyl-tRNA; O-Phospho-L-serine; L-Lysyl-tRNA; L-Leucyl-tRNA; L-Arginyl-tRNA(Arg); Glutaminyl-tRNA; Glycyl-tRNA(Gly); L-Methionyl-tRNA; L-Seryl-tRNA(Ser); L-Valyl-tRNA(Val); L-Prolyl-tRNA(Pro); L-Tyrosyl-tRNA(Tyr); L-Aspartyl-tRNA(Asp); L-Glutamyl-tRNA(Glu); L-Histidyl-tRNA(His); L-Threonyl-tRNA(Thr); L-Cysteinyl-tRNA(Cys); L-Isoleucyl-tRNA(Ile); N-Formylmethionyl-tRNA; L-Asparaginyl-tRNA(Asn); L-Phenylalanyl-tRNA(Phe); L-Tryptophanyl-tRNA(Trp); L-Glutamyl-tRNA(Gln); L-Aspartyl-tRNA(Asn); L-Seryl-tRNA(Sec); L-Selenocysteinyl-tRNA(Sec); L-Pyrrolysine; O-Phosphoseryl-tRNA(Sec); O-Phosphoseryl-tRNA(Cys); L-Pyrrolysyl-tRNA(Pyl)

## Related pathways
- Alanine, aspartate and glutamate metabolism; Glycine, serine and threonine metabolism; Cysteine and methionine metabolism; Valine, leucine and isoleucine biosynthesis; Lysine biosynthesis; Arginine and proline metabolism; Histidine metabolism; Tryptophan metabolism; Phenylalanine, tyrosine and tryptophan biosynthesis
